# Protein biosynthesis > organelle machinery > plastidial ribosome biogenesis > small ribosomal subunit proteome > component uS17c

Organism: Marchantia polymorpha
Source: MapMan bin assignment (MapMan store resource 538)

Genes assigned to this bin (1):
- mapoly0027s0119

Identifier: 17.6.2.3.17
Parent bin: Protein biosynthesis > organelle machinery > plastidial ribosome biogenesis > small ribosomal subunit proteome
